Amino Acid Metabolism in Aeromonas salmonicida subsp salmonicida A449
Subsystem of EMBL GEMs Aeromonas salmonicida subsp salmonicida A449, a genome-scale metabolic model of Aeromonas salmonicida subsp salmonicida A449. It holds 3 reactions and 3 genes.
The model file names no subsystems; reactions are grouped by the subsystem or pathway that their identifiers have in BiGG, VMH, KEGG or MetaCyc, so a group may be only a fragment of its pathway.

reaction | equation | compartment | EC | gene rule | PMID
ALAD_L: L-alanine dehydrogenase | L-Alanine + H2O + Nicotinamide adenine dinucleotide → H+ + Nicotinamide adenine dinucleotide - reduced + Ammonium + Pyruvate | cytosol | 1.4.1.1 | WP_005319953.1 | -
PACCOAL2: Phenylacetate-CoA ligase (hydroxyphenylacetate) | ATP + Coenzyme A + 4-Hydroxyphenylacetate → AMP + Diphosphate + 4 Hydroxyphenylacetyl CoA C29H42N7O18P3S | cytosol | 6.2.1.- | WP_005318277.1 | -
STPT1: Phosphoserine:homoserine phosphotransferase | L-Homoserine + O-Phospho-L-serine → O-Phospho-L-homoserine + L-Serine | cytosol | - | WP_005315828.1 | -

Genes: WP_005319953.1, WP_005318277.1, WP_005315828.1